MapMan bin: Amino acid metabolism > biosynthesis > aspartate family > aspartate-derived amino acids > methionine > salvage pathway > methylthioadenosine nucleosidase (MTN)
Species: Zea mays
Database: MapMan bin assignment (PLAZA 5.0)
Identifier: 4.1.2.2.6.4.1
Parent bin: Amino acid metabolism > biosynthesis > aspartate family > aspartate-derived amino acids > methionine > salvage pathway

Genes assigned to this bin (2):
- LOC100193148 (uncharacterized LOC100193148)
- LOC100286299 (MTA/SAH nucleosidase)
